Tetrahydrofolate biosynthesis in Listeria fleischmannii 1991

Class: Cofactor biosynthesis. Proteins placed by automatic annotation (unreviewed entries).

Sub-pathway: 2-amino-4-hydroxy-6-hydroxymethyl-7,8-dihydropteridine diphosphate from 7,8-dihydroneopterin triphosphate
Step 3 of 4: dihydroneopterin aldolase (EC 4.1.2.25). Genes: X560_2639 (A0A0J8GAI6)
  7,8-dihydroneopterin = 6-hydroxymethyl-7,8-dihydropterin + glycolaldehyde [RHEA:10540]
Step 4 of 4: 2-amino-4-hydroxy-6-hydroxymethyldihydropteridine diphosphokinase (EC 2.7.6.3). Genes: X560_2638 (A0A0J8G5J9)
  6-hydroxymethyl-7,8-dihydropterin + ATP = (7,8-dihydropterin-6-yl)methyl diphosphate + AMP + H(+) [RHEA:11412]

Sub-pathway: 7,8-dihydrofolate from 2-amino-4-hydroxy-6-hydroxymethyl-7,8-dihydropteridine diphosphate and 4-aminobenzoate
Step 1 of 2: dihydropteroate synthase (EC 2.5.1.15). Genes: X560_2640 (A0A0J8GAH5)
  (7,8-dihydropterin-6-yl)methyl diphosphate + 4-aminobenzoate = 7,8-dihydropteroate + diphosphate [RHEA:19949]

Sub-pathway: 5,6,7,8-tetrahydrofolate from 7,8-dihydrofolate
Step 1 of 1: dihydrofolate reductase (EC 1.5.1.3). Genes: X560_0138 (A0A0J8J9S8)
  (6S)-5,6,7,8-tetrahydrofolate + NADP(+) = 7,8-dihydrofolate + NADPH + H(+) [RHEA:15009]
